Fatty acid degradation - Aerococcus christensenii
KEGG pathway acg00071
Organism: Aerococcus christensenii (Prokaryotes > Bacteria > Bacilli > Aerococcus)
Projected from a reference pathway through KEGG orthologs, so not all of it need apply to this organism.
Class: Metabolism > Lipid metabolism

Reactions:
- 3-Oxohexanoyl-CoA <=> Butanoyl-CoA + Acetyl-CoA. Acetyl-CoA + Butanoyl-CoA <=> CoA + 3-Oxohexanoyl-CoA (R01177, EC 2.3.1.9). Catalysed by acetyl-CoA C-acetyltransferase: AWM71_00185.
- Acetoacetyl-CoA <=> Acetyl-CoA. 2 Acetyl-CoA <=> CoA + Acetoacetyl-CoA (R00238, EC 2.3.1.9). Catalysed by acetyl-CoA C-acetyltransferase: AWM71_00185.
